Pathway: Measles - Rhinolophus ferrumequinum (greater horseshoe bat)
KEGG pathway rfq05162
Organism: Rhinolophus ferrumequinum (greater horseshoe bat) (Eukaryotes > Animals > Mammals > Chiroptera)
The steps and any description are KEGG's general ones. This genome's genes are matched to them by orthology.
Class: Human Diseases > Infectious disease: viral

## Interactions and regulation (reference wiring, genes placed by orthology)
  Key: -> activation, -| inhibition, => induced expression, =| repressed expression, --- binding, -+- dissociation, ..> indirect effect, -/- lost interaction, ... state change.
  117014326 [CD46] group (117014326 [CD46], 117014597 [CD46], 117014598 [CD46], 117015037 [CD46]) --- MSN
  RIGI -> MAVS
  MAVS -> TRAF3; CHUK/IKBKB/IKBKG
  TRAF3 -> the complex of IKBKE + TBK1
  the complex of IKBKE + TBK1 -> IRF3 (phosphorylation)
  IRF3 => 117032089 [IFNA]/117032090 [IFNA]; IFNB1
  CHUK/IKBKB/IKBKG -> NFKBIB/NFKBIA
  IFIH1 -> MAVS
  NFKB1/RELA => 117032089 [IFNA]/117032090 [IFNA]; IFNB1
  TLR2/TLR4 -> MYD88
  MYD88 -> IRAK1/IRAK4
  IRAK1/IRAK4 -> TRAF6
  TRAF6 -> the complex of MAP3K7 + TAB2
  the complex of MAP3K7 + TAB2 -> CHUK/IKBKB/IKBKG (phosphorylation)
  the complex of MAP3K7 + TAB2 -> MAPK9 group (MAPK9, MAPK10, MAPK8, 117026302 [JNK]) (indirect effect)
  MAPK9 group -> JUN/FOS
  JUN/FOS => IL1A/IL1B; IL6; IL12A/IL12B
  TLR7/117037242 [TLR9] -> MYD88
  IRAK1/IRAK4 -> IRF7
  IRF7 => 117032089 [IFNA]/117032090 [IFNA]; IFNB1
  IFNB1/117032089 [IFNA]/117032090 [IFNA] -> IFNAR1/IFNAR2
  IFNAR1/IFNAR2 --- JAK1/TYK2
  JAK1/TYK2 -> STAT1/STAT2 (phosphorylation)
  STAT1/STAT2 --- IRF9
  IRF9 => OAS1/OAS3/OAS2; ADAR; MX2/MX1; EIF2AK2
  RACK1/117016008 [RACK1] --- IFNAR1/IFNAR2; STAT1/STAT2
  TNFAIP3 -| TRAF6
  NFKB1/RELA => IL1A/IL1B; IL6; IL12A/IL12B
  EIF2AK2 phosphorylates EIF2S1
  FASLG -> FAS
  FAS -> FADD
  FADD -> CASP8
  CASP8 -> CASP3; BID
  BID -> BAX; BAK1
  RCHY1 -| TP53 (ubiquitination)
  TP73 => BBC3
  TRADD -> FADD
  BAD -| BCL2; BCL2L1
  BCL2 -| BAX; BAK1
  117012310 [CYC] group (117012310 [CYC], 117017381 [CYC], 117025500 [CYC], 117026373 [CYC], 117026697 [CYC], 117030474 [CYC]) -> CASP9
  CASP9 -> CASP3
  APAF1 -> CASP9
  CDKN1B -| the complex of CCND1 group (CCND1, CCND2, CCND3, CCNE2, CCNE1) + CDK4/CDK6/CDK2
  IL2 -> IL2RA/IL2RB/IL2RG
  IL2RA/IL2RB/IL2RG --- JAK1/JAK3
  JAK1/JAK3 -> STAT3/STAT5B/117014072 [STAT5A] (phosphorylation)
  CD28 -> PIK3R1 group (PIK3R1, PIK3R3, PIK3R2, PIK3CD, PIK3CA, PIK3CB) (indirect effect)
  PIK3R1 group -> Phosphatidylinositol-3,4,5-trisphosphate
  Phosphatidylinositol-3,4,5-trisphosphate -> AKT3/AKT1/AKT2
  AKT3/AKT1/AKT2 -| GSK3B (phosphorylation)
  CBLB -| PIK3R1 group (ubiquitination)
  SLAMF1 -| IL12A/IL12B (repression)
  FCGR2B -| IL12A/IL12B (repression)

## Genes
  PIK3CD (117027443): phosphatidylinositol 4,5-bisphosphate 3-kinase catalytic subunit delta isoform isoform X1 [K00922; EC 2.7.1.153]
  PIK3CA (117035064): phosphatidylinositol 4,5-bisphosphate 3-kinase catalytic subunit alpha isoform [K00922; EC 2.7.1.153]
  PIK3CB (117037029): phosphatidylinositol 4,5-bisphosphate 3-kinase catalytic subunit beta isoform [K00922; EC 2.7.1.153]
  APAF1 (117029090): apoptotic protease-activating factor 1 [K02084]
  CDK4 (117029166): cyclin-dependent kinase 4 isoform X1 [K02089; EC 2.7.11.22]
  CDK6 (117012188): cyclin-dependent kinase 6 isoform X1 [K02091; EC 2.7.11.22]
  BAD (117030073): bcl2-associated agonist of cell death [K02158]
  BAX (117034548): apoptosis regulator BAX isoform X1 [K02159]
  BCL2 (117011845): apoptosis regulator Bcl-2 [K02161]
  CASP3 (117021507): caspase-3 isoform X1 [K02187; EC 3.4.22.56]
  CDK2 (117029388): cyclin-dependent kinase 2 isoform X1 [K02206; EC 2.7.11.22]
  FADD (117030152): FAS-associated death domain protein [K02373]
  NFKB1 (117022439): nuclear factor NF-kappa-B p105 subunit isoform X1 [K02580]
  NFKBIB (117034494): NF-kappa-B inhibitor beta [K02581]
  PIK3R1 (117024531): phosphatidylinositol 3-kinase regulatory subunit alpha isoform X1 [K02649]
  PIK3R3 (117027160): phosphoinositide-3-kinase regulatory subunit alpha/beta/delta [K02649]
  PIK3R2 (117038261): phosphatidylinositol 3-kinase regulatory subunit beta isoform X1 [K02649]
  GSK3B (117033539): glycogen synthase kinase-3 beta isoform X1 [K03083; EC 2.7.11.26]
  CSNK2A1 (117015854): casein kinase II subunit alpha [K03097; EC 2.7.11.1]
  CSNK2A2 (117034484): casein kinase II subunit alpha' isoform X1 [K03097; EC 2.7.11.1]
  CSNK2B (117019755): casein kinase II subunit beta [K03115]
  TRADD (117035237): tumor necrosis factor receptor type 1-associated DEATH domain protein isoform X1 [K03171]
  TRAF3 (117023550): TNF receptor-associated factor 3 isoform X1 [K03174]
  TRAF6 (117030261): TNF receptor-associated factor 6 [K03175; EC 2.3.2.27]
  EIF2S1 (117023471): eukaryotic translation initiation factor 2 subunit 1 [K03237]
  EIF3H (117034184): eukaryotic translation initiation factor 3 subunit H [K03247]
  HSPA8 (117017248): heat shock cognate 71 kDa protein isoform X1 [K03283]
  117018010: heat shock 70 kDa protein 1 [K03283]
  117018018: heat shock 70 kDa protein 1 [K03283]
  HSPA1L (117018025): heat shock 70 kDa protein 1-like [K03283]
  117018030: heat shock 70 kDa protein 1A-like [K03283]
  117019993: heat shock cognate 71 kDa protein-like [K03283]
  117027721: heat shock cognate 71 kDa protein-like [K03283]
  117032481: heat shock cognate 71 kDa protein-like [K03283]
  117014326: membrane cofactor protein-like isoform X1 [K04007]
  117014597: membrane cofactor protein-like isoform X1 [K04007]
  117014598: membrane cofactor protein-like isoform X1 [K04007]
  117015037: LOW QUALITY PROTEIN: membrane cofactor protein-like [K04007]
  FOS (117024158): proto-oncogene c-Fos [K04379]
  IL1A (117019304): interleukin-1 alpha [K04383]
  FASLG (117014309): tumor necrosis factor ligand superfamily member 6 [K04389]
  FAS (117035725): tumor necrosis factor receptor superfamily member 6 isoform X1 [K04390]
  CASP8 (117025976): caspase-8 [K04398; EC 3.4.22.61]
  CASP9 (117027311): caspase-9 isoform X1 [K04399; EC 3.4.22.62]
  TAB2 (117020204): TGF-beta-activated kinase 1 and MAP3K7-binding protein 2 [K04404]
  MAP3K7 (117020162): mitogen-activated protein kinase kinase kinase 7 isoform X1 [K04427; EC 2.7.11.25]
  MAPK9 (117016634): mitogen-activated protein kinase 9 isoform X1 [K04440; EC 2.7.11.24]
  MAPK10 (117022220): mitogen-activated protein kinase 10 isoform X1 [K04440; EC 2.7.11.24]
  117026302: mitogen-activated protein kinase 8-like [K04440; EC 2.7.11.24]
  MAPK8 (117035933): mitogen-activated protein kinase 8 isoform X1 [K04440; EC 2.7.11.24]
  JUN (117027175): transcription factor AP-1 [K04448]
  TP53 (117013763): cellular tumor antigen p53 [K04451]
  AKT3 (117018458): RAC-gamma serine/threonine-protein kinase isoform X1 [K04456; EC 2.7.11.1]
  AKT1 (117023560): RAC-alpha serine/threonine-protein kinase isoform X1 [K04456; EC 2.7.11.1]
  AKT2 (117035083): RAC-beta serine/threonine-protein kinase [K04456; EC 2.7.11.1]
  CHUK (117036177): inhibitor of nuclear factor kappa-B kinase subunit alpha isoform X1 [K04467; EC 2.7.11.10]
  CCND1 (117030194): G1/S-specific cyclin-D1 [K04503]
  IL1B (117019267): interleukin-1 beta [K04519]
  BCL2L1 (117015788): bcl-2-like protein 1 [K04570]
  STAT3 (117013100): signal transducer and activator of transcription 3 isoform X1 [K04692]
  IRF9 (117022771): interferon regulatory factor 9 isoform X1 [K04693]
  BID (117028334): BH3-interacting domain death agonist [K04726]
  MYD88 (117036629): myeloid differentiation primary response protein MyD88 isoform X1 [K04729]
  IRAK1 (117026337): interleukin-1 receptor-associated kinase 1 isoform X1 [K04730; EC 2.7.11.1]
  IRAK4 (117028994): interleukin-1 receptor-associated kinase 4 [K04733; EC 2.7.11.1]
  NFKBIA (117024116): NF-kappa-B inhibitor alpha [K04734]
  RELA (117030742): transcription factor p65 isoform X1 [K04735]
  IL2RA (117019205): interleukin-2 receptor subunit alpha [K05068]
  IL2RB (117029472): interleukin-2 receptor subunit beta isoform X1 [K05069]
  IL2RG (117024055): cytokine receptor common subunit gamma [K05070]
  IFNAR1 (117035219): interferon alpha/beta receptor 1 isoform X1 [K05130]
  IFNAR2 (117036856): interferon alpha/beta receptor 2 [K05131]
  TLR7 (117029119): toll-like receptor 7 [K05404]
  IL6 (117012414): interleukin-6 [K05405]
  IL12A (117036506): interleukin-12 subunit alpha [K05406]
  TBK1 (117028150): serine/threonine-protein kinase TBK1 isoform X1 [K05410; EC 2.7.11.10]
  IRF3 (117035039): interferon regulatory factor 3 isoform X1 [K05411]
  117032089: interferon alpha-4-like [K05414]
  117032090: interferon alpha-4-like [K05414]
  IFNB1 (117032413): interferon beta [K05415]
  IL12B (117016848): interleukin-12 subunit beta [K05425]
  IL2 (117038186): interleukin-2 [K05429]
  MSN (117023222): moesin [K05763]
  CD3D (117029810): T-cell surface glycoprotein CD3 delta chain [K06450]
  CD3E (117030447): T-cell surface glycoprotein CD3 epsilon chain [K06451]
  CD3G (117029892): T-cell surface glycoprotein CD3 gamma chain [K06452]
  CD28 (117026063): T-cell-specific surface glycoprotein CD28 [K06470]
  SLAMF1 (117015123): signaling lymphocytic activation molecule isoform X1 [K06536]
  117037980: CD209 antigen-like protein 2 [K06563]
  CDKN1B (117029064): cyclin-dependent kinase inhibitor 1B [K06624]
  CCNE2 (117033712): LOW QUALITY PROTEIN: G1/S-specific cyclin-E2 [K06626]
  CCNE1 (117034270): G1/S-specific cyclin-E1 isoform X1 [K06626]
  IKBKB (117021384): inhibitor of nuclear factor kappa-B kinase subunit beta isoform X1 [K07209; EC 2.7.11.10]
  IKBKG (117020791): NF-kappa-B essential modulator isoform X1 [K07210]
  IKBKE (117014466): inhibitor of nuclear factor kappa-B kinase subunit epsilon isoform X1 [K07211; EC 2.7.11.10]
  RAB9A (117023097): Ras-related protein Rab-9A [K07899]
  RAB9B (117024773): Ras-related protein Rab-9B [K07900]
  117012310: cytochrome c [K08738]
  117017381: cytochrome c-like [K08738]
  117025500: cytochrome c, testis-specific [K08738]
  117026373: cytochrome c-like [K08738]
  117026697: cytochrome c homolog [K08738]
  117030474: cytochrome c [K08738]
  IRF7 (117030454): interferon regulatory factor 7 isoform X1 [K09447]
  BBC3 (117035576): bcl-2-binding component 3 [K10132]
  RCHY1 (117022336): RING finger and CHY zinc finger domain-containing protein 1 isoform X1 [K10144; EC 2.3.2.27]
  TP73 (117027702): tumor protein p73 [K10148]
  CCND2 (117028515): G1/S-specific cyclin-D2 [K10151]
  CCND3 (117017078): G1/S-specific cyclin-D3 isoform X1 [K10152]
  TLR2 (117037546): toll-like receptor 2 [K10159]
  TLR4 (117032253): toll-like receptor 4 [K10160]
  117037242: toll-like receptor 9 isoform X1 [K10161]
  117017992: T-cell receptor beta chain V region [K10785]
  JAK1 (117026596): tyrosine-protein kinase JAK1 [K11217; EC 2.7.10.2]
  JAK3 (117038244): tyrosine-protein kinase JAK3 isoform X1 [K11218; EC 2.7.10.2]
  TYK2 (117038141): non-receptor tyrosine-protein kinase TYK2 isoform X1 [K11219; EC 2.7.10.2]
  STAT1 (117025725): signal transducer and activator of transcription 1-alpha/beta [K11220]
  STAT2 (117028885): signal transducer and activator of transcription 2 [K11221]
  117014072: signal transducer and activator of transcription 5A [K11223]
  STAT5B (117014073): signal transducer and activator of transcription 5B [K11224]
  TNFAIP3 (117020725): tumor necrosis factor alpha-induced protein 3 isoform X1 [K11859; EC 3.4.19.12]
  FCGR2B (117014583): low affinity immunoglobulin gamma Fc region receptor II-b [K12560]
  RIGI (117032444): probable ATP-dependent RNA helicase DDX58 [K12646; EC 5.6.2.6]
  IFIH1 (117026306): interferon-induced helicase C domain-containing protein 1 [K12647; EC 5.6.2.6]
  MAVS (117016019): mitochondrial antiviral-signaling protein [K12648]
  ADAR (117014567): double-stranded RNA-specific adenosine deaminase isoform X1 [K12968; EC 3.5.4.37]
  BAK1 (117020728): bcl-2 homologous antagonist/killer [K14021]
  OAS1 (117017196): 2'-5'-oligoadenylate synthase 1 [K14216; EC 2.7.7.84]
  OAS3 (117017654): 2'-5'-oligoadenylate synthase 3 isoform X1 [K14216; EC 2.7.7.84]
  OAS2 (117017655): 2'-5'-oligoadenylate synthase 2 [K14216; EC 2.7.7.84]
  117016008: receptor of activated protein C kinase 1-like [K14753]
  RACK1 (117016908): receptor of activated protein C kinase 1 [K14753]
  MX2 (117012813): interferon-induced GTP-binding protein Mx [K14754]
  MX1 (117037800): interferon-induced GTP-binding protein Mx [K14754]
  EIF2AK2 (117032767): interferon-induced, double-stranded RNA-activated protein kinase [K16195; EC 2.7.11.1]
  CBLB (117036582): LOW QUALITY PROTEIN: E3 ubiquitin-protein ligase CBL-B [K22517; EC 2.3.2.27]
